Pathway: Sulfur relay system - Niveibacterium terrae
KEGG pathway ntb04122
Organism: Niveibacterium terrae (Prokaryotes > Bacteria > Betaproteobacteria > Niveibacterium)
Projected from a reference pathway through KEGG orthologs, so not all of it need apply to this organism.
Only part of this genome's gene assignments is listed here.
Class: Genetic Information Processing > Folding, sorting and degradation

## Genes
* mnmA (ACHFB9_04355): tRNA-uridine 2-sulfurtransferase [K00566; EC 2.8.1.13]
* thiS (ACHFB9_00090): sulfur carrier protein [K03154]
